# ABC transporters - Bombus vancouverensis nearcticus
KEGG pathway bvan02010
Organism: Bombus vancouverensis nearcticus (Eukaryotes > Animals > Insects > Hymenoptera)
Derived from the reference map by orthology, which does not show that the pathway is active here.
Class: Environmental Information Processing > Membrane transport

Genes
ldd (117155594): ATP-binding cassette sub-family [K05641]
117163774: phospholipid-transporting ATPase ABCA1-like [K05643]
117154306: ATP-binding cassette sub-family [K05648]
117163551: mitochondrial potassium channel ATP-binding subunit [K05655]
117156582: ATP-binding cassette sub-family [K05657]
Mdr49 (117155759): multidrug resistance protein homolog 49 isoform X1 [K05658; EC 7.6.2.2]
Hmt-1 (117155422): ATP-binding cassette sub-family [K05661]
ABCB7 (117159382): ATP-binding cassette sub-family [K05662]
MRP (117157375): multidrug resistance-associated protein 1 isoform X1 [K05665; EC 7.6.2.3]
